Vitamin B6 metabolism - Streptomyces koelreuteriae
KEGG pathway skg00750
Organism: Streptomyces koelreuteriae (Prokaryotes > Bacteria > Actinomycetota > Streptomyces)
Projected from a reference pathway through KEGG orthologs, so not all of it need apply to this organism.
Class: Metabolism > Metabolism of cofactors and vitamins

Reactions
  2-Oxo-3-hydroxy-4-phosphobutanoate <=> O-Phospho-4-hydroxy-L-threonine. O-Phospho-4-hydroxy-L-threonine + 2-Oxoglutarate <=> 2-Oxo-3-hydroxy-4-phosphobutanoate + L-Glutamate (R05085, EC 2.6.1.52). Catalysed by phosphoserine aminotransferase: KJK29_10355, serC (KJK29_21150).
  Pyridoxine phosphate => Pyridoxal phosphate. Pyridoxine phosphate + Oxygen <=> Hydrogen peroxide + Pyridoxal phosphate (R00278, EC 1.4.3.5). Catalysed by pyridoxamine 5'-phosphate oxidase: pdxH (KJK29_21255), KJK29_21485.
  D-Ribose 5-phosphate + D-Glyceraldehyde 3-phosphate + L-Glutamine => Pyridoxal phosphate. D-Ribose 5-phosphate + D-Glyceraldehyde 3-phosphate + L-Glutamine <=> Pyridoxal phosphate + L-Glutamate + 3 H2O + Orthophosphate (R10089, EC 4.3.3.6). Catalysed by pyridoxal 5'-phosphate synthase pdxS subunit: pdxS (KJK29_31795); pyridoxal 5'-phosphate synthase pdxT subunit: pdxT (KJK29_31800).
  O-Phospho-4-hydroxy-L-threonine => 4-Hydroxy-L-threonine. O-Phospho-4-hydroxy-L-threonine + H2O <=> 4-Hydroxy-L-threonine + Orthophosphate (R05086, EC 4.2.3.1). Catalysed by threonine synthase: KJK29_11010, KJK29_20830.
  Pyridoxine <=> Pyridoxal. Pyridoxine + NADP+ <=> Pyridoxal + NADPH + H+ (R01708, EC 1.1.1.65). Catalysed by pyridoxine 4-dehydrogenase: KJK29_01310, KJK29_16220, KJK29_37530.
  Pyridoxine <=> Pyridoxal. Pyridoxine + Oxygen <=> Pyridoxal + Hydrogen peroxide (R01711, EC 1.4.3.5). Catalysed by pyridoxamine 5'-phosphate oxidase: pdxH, KJK29_21485.
  Pyridoxamine phosphate => Pyridoxal phosphate. Pyridoxamine phosphate + H2O + Oxygen <=> Pyridoxal phosphate + Ammonia + Hydrogen peroxide (R00277, EC 1.4.3.5). Catalysed by pyridoxamine 5'-phosphate oxidase: pdxH, KJK29_21485.
  Pyridoxamine <=> Pyridoxal. Pyridoxamine + H2O + Oxygen <=> Pyridoxal + Ammonia + Hydrogen peroxide (R01710, EC 1.4.3.5). Catalysed by pyridoxamine 5'-phosphate oxidase: pdxH, KJK29_21485.

Modules complete in this genome
  Pyridoxal phosphate biosynthesis, R5P + glyceraldehyde-3P + glutamine => pyridoxal-P (M00916)
